RNA biosynthesis > transcriptional regulation
Prasinoderma coloniale, MapMan bin assignment (PLAZA 5.0)

Identifier: 15.5
Parent bin: RNA biosynthesis
Child terms with annotated genes: RNA biosynthesis > transcriptional regulation > C2C2 transcription factor superfamily (4); RNA biosynthesis > transcriptional regulation > transcription factor (E2F) (3); RNA biosynthesis > transcriptional regulation > transcription factor (HSF) (1); RNA biosynthesis > transcriptional regulation > transcription factor (MADS/AGL) (1); RNA biosynthesis > transcriptional regulation > transcription factor (C2H2-ZF) (3); RNA biosynthesis > transcriptional regulation > transcription factor (C3H-ZF) (3); RNA biosynthesis > transcriptional regulation > transcription factor (SBP) (1); RNA biosynthesis > transcriptional regulation > MYB  transcription factor superfamily (11); RNA biosynthesis > transcriptional regulation > transcription factor (TUB) (1); RNA biosynthesis > transcriptional regulation > WRKY transcription factor activity (4); RNA biosynthesis > transcriptional regulation > transcription factor (ARR-B) (3); RNA biosynthesis > transcriptional regulation > transcription factor (CAMTA) (1); RNA biosynthesis > transcriptional regulation > transcription factor (PHD) (1); RNA biosynthesis > transcriptional regulation > Homeobox  transcription factor superfamily (1); RNA biosynthesis > transcriptional regulation > transcription factor (bHLH) (2); RNA biosynthesis > transcriptional regulation > transcription factor (BSD) (1); RNA biosynthesis > transcriptional regulation > bZIP  transcription factor superfamily (6); RNA biosynthesis > transcriptional regulation > transcription factor (PLATZ) (1); RNA biosynthesis > transcriptional regulation > NF-Y transcription factor complex (2); RNA biosynthesis > transcriptional regulation > GRF-GIF transcription factor complex (1); RNA biosynthesis > transcriptional regulation > transcriptional repression (1); RNA biosynthesis > transcriptional regulation > transcriptional co-activator (BET/GTE) (1); RNA biosynthesis > transcriptional regulation > transcriptional co-activator (P15) (1); RNA biosynthesis > transcriptional regulation > transcriptional co-regulator (Pirin) (2); RNA biosynthesis > transcriptional regulation > NIN-like  transcription factor superfamily (2); RNA biosynthesis > transcriptional regulation > AP2/ERF  transcription factor superfamily (5); RNA biosynthesis > transcriptional regulation > transcription factor (TCX/CPP) (3)

RNA biosynthesis > transcriptional regulation > C2C2 transcription factor superfamily (4):
- PRCOL_00005163
- PRCOL_00000076
- PRCOL_00003873
- PRCOL_00003910

RNA biosynthesis > transcriptional regulation > transcription factor (E2F) (3):
PRCOL_00001191 PRCOL_00004872 PRCOL_00005746

RNA biosynthesis > transcriptional regulation > transcription factor (HSF) (1):
- PRCOL_00001896

RNA biosynthesis > transcriptional regulation > transcription factor (MADS/AGL) (1):
PRCOL_00003417

RNA biosynthesis > transcriptional regulation > transcription factor (C2H2-ZF) (3):
PRCOL_00002520 PRCOL_00003415 PRCOL_00003481

RNA biosynthesis > transcriptional regulation > transcription factor (C3H-ZF) (3):
PRCOL_00000275, PRCOL_00004796, PRCOL_00006332

RNA biosynthesis > transcriptional regulation > transcription factor (SBP) (1):
PRCOL_00001890

RNA biosynthesis > transcriptional regulation > MYB  transcription factor superfamily (11):
PRCOL_00000598, PRCOL_00006522, PRCOL_00004447, PRCOL_00005981, PRCOL_00000546, PRCOL_00000657, PRCOL_00004675, PRCOL_00006019, PRCOL_00003555, PRCOL_00005902, PRCOL_00001716

RNA biosynthesis > transcriptional regulation > transcription factor (TUB) (1):
- PRCOL_00005465

RNA biosynthesis > transcriptional regulation > WRKY transcription factor activity (4):
PRCOL_00002384, PRCOL_00006856, PRCOL_00005099, PRCOL_00000803

RNA biosynthesis > transcriptional regulation > transcription factor (ARR-B) (3):
PRCOL_00003024, PRCOL_00002898, PRCOL_00000404

RNA biosynthesis > transcriptional regulation > transcription factor (CAMTA) (1):
- PRCOL_00002803

RNA biosynthesis > transcriptional regulation > transcription factor (PHD) (1):
PRCOL_00006502

RNA biosynthesis > transcriptional regulation > Homeobox  transcription factor superfamily (1):
PRCOL_00003267

RNA biosynthesis > transcriptional regulation > transcription factor (bHLH) (2):
PRCOL_00000135, PRCOL_00006112

RNA biosynthesis > transcriptional regulation > transcription factor (BSD) (1):
- PRCOL_00004382

RNA biosynthesis > transcriptional regulation > bZIP  transcription factor superfamily (6):
PRCOL_00005164, PRCOL_00005970, PRCOL_00000407, PRCOL_00001488, PRCOL_00005631, PRCOL_00000180

RNA biosynthesis > transcriptional regulation > transcription factor (PLATZ) (1):
PRCOL_00006493

RNA biosynthesis > transcriptional regulation > NF-Y transcription factor complex (2):
PRCOL_00001492, PRCOL_00004975

RNA biosynthesis > transcriptional regulation > GRF-GIF transcription factor complex (1):
- PRCOL_00004621

RNA biosynthesis > transcriptional regulation > transcriptional repression (1):
- PRCOL_00007086

RNA biosynthesis > transcriptional regulation > transcriptional co-activator (BET/GTE) (1):
PRCOL_00002402

RNA biosynthesis > transcriptional regulation > transcriptional co-activator (P15) (1):
PRCOL_00005157

RNA biosynthesis > transcriptional regulation > transcriptional co-regulator (Pirin) (2):
PRCOL_00006668, PRCOL_00005461

RNA biosynthesis > transcriptional regulation > NIN-like  transcription factor superfamily (2):
PRCOL_00003361, PRCOL_00007250

RNA biosynthesis > transcriptional regulation > AP2/ERF  transcription factor superfamily (5):
PRCOL_00000344, PRCOL_00002509, PRCOL_00002722, PRCOL_00003849, PRCOL_00003850

RNA biosynthesis > transcriptional regulation > transcription factor (TCX/CPP) (3):
PRCOL_00000447, PRCOL_00005643, PRCOL_00005835
